Organism: Chitinibacter bivalviorum 2T18, genome GCF_013403565.1 (Betaproteobacteria); 9 of 9 orthologous groups of one pathway present.

- FolE, GTP cyclohydrolase I (COG0302; EC 3.5.4.16): HQ393_RS11060 (WP_246307882.1, 235 aa)
- FolE2, GTP cyclohydrolase II (COG1469; EC 3.5.4.16): HQ393_RS00250 (WP_179356883.1, 262 aa)
- NIF3, GTP cyclohydrolase II (COG0327; EC 3.5.4.16): HQ393_RS01545 (WP_218871255.1, 250 aa)
- PhoA, Alkaline phosphatase (COG1785; EC 3.1.3.1): HQ393_RS00410 (WP_179356911.1, 488 aa), HQ393_RS00415 (WP_179356912.1, 471 aa)
- FolB, Dihydroneopterin aldolase (COG1539; EC 4.1.2.25): HQ393_RS09050 (WP_179354897.1, 119 aa)
- FolK, 7,8-dihydro-6-hydroxymethylpterin-pyrophosphokinase (COG0801; EC 2.7.6.3): HQ393_RS09845 (WP_179355039.1, 160 aa)
- FolP, Dihydropteroate synthase (COG0294; EC 2.5.1.15): HQ393_RS08955 (WP_179354879.1, 275 aa)
- FolC, Folylpolyglutamate synthase/Dihydrofolate synthase (COG0285; EC 6.3.2.12;EC 6.3.2.17): HQ393_RS05285 (WP_246307960.1, 430 aa)
- FolA, Dihydrofolate reductase (COG0262; EC 1.5.1.3): HQ393_RS03435 (WP_179357467.1, 162 aa)

Pathway or system: Folate biosynthesis.
